MapMan bin: Coenzyme metabolism > molybdenum cofactor biosynthesis > molybdopterin biosynthesis > molybdopterin synthase complex > catalytic component CNX6
Species: Triticum dicoccoides
Database: MapMan bin assignment (PLAZA 5.0)
Identifier: 7.1.2.2.1
Parent bin: Coenzyme metabolism > molybdenum cofactor biosynthesis > molybdopterin biosynthesis > molybdopterin synthase complex

Genes assigned to this bin (2):
- TRIDC5BG032830
- TRIDC5AG031290
